Organism: Candidatus Pseudothioglobus singularis PS1, genome GCF_001281385.1 (Gammaproteobacteria); 5 of 6 orthologous groups of one pathway present.

- GlnA, Glutamine synthetase (COG0174; EC 6.3.1.2): W908_RS01925 (WP_020028353.1, 472 aa), W908_RS01945 (WP_020023993.1, 437 aa), W908_RS02475 (WP_053819779.1, 452 aa), W908_RS03985 (WP_020024396.1, 468 aa), W908_RS05630 (WP_053820297.1, 492 aa)
  L-glutamate + NH4(+) + ATP = L-glutamine + ADP + phosphate + H(+)
- GltB1, Glutamate synthase domain 1 (COG0067; EC 1.4.1.13): W908_RS01930 (WP_020026199.1, 297 aa), W908_RS05625 (WP_053820296.1, 312 aa), W908_RS07760 (WP_053820627.1, 1505 aa)
  2 L-glutamate + NADP(+) = L-glutamine + 2-oxoglutarate + NADPH + H(+)
- GltB2, Glutamate synthase domain 2 (COG0069; EC 1.4.1.13): W908_RS01940 (WP_020023992.1, 440 aa), W908_RS05615 (WP_053820294.1, 445 aa), W908_RS07760 (WP_053820627.1, 1505 aa)
  2 L-glutamate + NADP(+) = L-glutamine + 2-oxoglutarate + NADPH + H(+)
- GltB3, Glutamate synthase domain 3 (COG0070; EC 1.4.1.13): W908_RS01935 (WP_053819702.1, 224 aa), W908_RS05620 (WP_053820295.1, 280 aa), W908_RS07760 (WP_053820627.1, 1505 aa)
  2 L-glutamate + NADP(+) = L-glutamine + 2-oxoglutarate + NADPH + H(+)
- GltD, NADPH-dependent glutamate synthase small chain (COG0493; EC 1.4.1.13): W908_RS06745 (WP_053820471.1, 479 aa)
  2 L-glutamate + NADP(+) = L-glutamine + 2-oxoglutarate + NADPH + H(+)
Not found in this genome: GdhA (COG0334)

Pathway or system: Glutamine biosynthesis.
